Pentose phosphate pathway in Luteimonas chenhongjianii

Class: Carbohydrate degradation. Proteins placed by automatic annotation (unreviewed entries).

Sub-pathway: D-ribose 5-phosphate from D-ribulose 5-phosphate (non-oxidative stage)
Step 1 of 1: ribose-5-phosphate isomerase (EC 5.3.1.6). Genes: rpiA (CNR27_05385, A0A290XCS0)
  aldehydo-D-ribose 5-phosphate = D-ribulose 5-phosphate [RHEA:14657]

Sub-pathway: D-glyceraldehyde 3-phosphate and beta-D-fructose 6-phosphate from D-ribose 5-phosphate and D-xylulose 5-phosphate (non-oxidative stage)
Step 2 of 3: transaldolase (EC 2.2.1.2). Genes: CNR27_03360 (A0A290XCC5)
  D-sedoheptulose 7-phosphate + D-glyceraldehyde 3-phosphate = D-erythrose 4-phosphate + beta-D-fructose 6-phosphate [RHEA:17053]

Sub-pathway: D-ribulose 5-phosphate from D-glucose 6-phosphate (oxidative stage)
Step 1 of 3: glucose-6-phosphate dehydrogenase (NADP(+)) (EC 1.1.1.49); glucose-6-phosphate dehydrogenase [NAD(P)(+)] (EC 1.1.1.363). Genes: zwf (CNR27_10070, A0A290XF08)
  D-glucose 6-phosphate + NADP(+) = 6-phospho-D-glucono-1,5-lactone + NADPH + H(+) [RHEA:15841]
Step 2 of 3: 6-phosphogluconolactonase (EC 3.1.1.31). Genes: pgl (CNR27_10060, A0A290XF20)
  6-phospho-D-glucono-1,5-lactone + H2O = 6-phospho-D-gluconate + H(+) [RHEA:12556]

Not placed at a step:
Other members. Genes: gnd (CNR27_08780, A0A290XES3)
